Organism: Paracandidimonas soli. Proteins placed by automatic annotation (unreviewed entries).

Sub-pathway: L-tryptophan from chorismate
Step 1 of 5: anthranilate synthase (EC 4.1.3.27). Genes: trpE (EV686_10540, A0A4R3V4S5)
  chorismate + L-glutamine = anthranilate + pyruvate + L-glutamate + H(+) [RHEA:21732]
Step 2 of 5: anthranilate phosphoribosyltransferase (EC 2.4.2.18). Genes: trpD (EV686_101428, A0A4R3VGU3)
  N-(5-phospho-beta-D-ribosyl)anthranilate + diphosphate = 5-phospho-alpha-D-ribose 1-diphosphate + anthranilate [RHEA:11768]
Step 3 of 5: phosphoribosylanthranilate isomerase (EC 5.3.1.24). Genes: trpF (EV686_102544, A0A4V2VSB7)
  N-(5-phospho-beta-D-ribosyl)anthranilate = 1-(2-carboxyphenylamino)-1-deoxy-D-ribulose 5-phosphate [RHEA:21540]
Step 4 of 5: indole-3-glycerol-phosphate synthase (EC 4.1.1.48). Genes: trpC (EV686_101427, A0A4R3VCC2)
  1-(2-carboxyphenylamino)-1-deoxy-D-ribulose 5-phosphate + H(+) = (1S,2R)-1-C-(indol-3-yl)glycerol 3-phosphate + CO2 + H2O [RHEA:23476]
Step 5 of 5: tryptophan synthase (EC 4.2.1.20). Genes: trpB (EV686_104197, A0A4R3V6V9), trpA (EV686_104198, A0A4V2VRR0), trpB (EV686_101492, A0A4V2VSM9)
  (1S,2R)-1-C-(indol-3-yl)glycerol 3-phosphate + L-serine = D-glyceraldehyde 3-phosphate + L-tryptophan + H2O [RHEA:10532]

Pathway: L-tryptophan biosynthesis (amino-acid biosynthesis) in Paracandidimonas soli.
